Organism: Tardiphaga robiniae. Proteins placed by automatic annotation (unreviewed entries).

Member: preQ1 synthase (EC 1.7.1.13). Genes: queF (A4A58_21830, A0A164AAM5)
  7-aminomethyl-7-carbaguanine + 2 NADP(+) = 7-cyano-7-carbaguanine + 2 NADPH + 3 H(+) [RHEA:13409]
Member: tRNA-guanosine(34) preQ1 transglycosylase (EC 2.4.2.29). Genes: tgt (A4A58_21470, A0A164A9E1)
  7-aminomethyl-7-carbaguanine + guanosine(34) in tRNA = 7-aminomethyl-7-carbaguanosine(34) in tRNA + guanine [RHEA:24104]
Member: S-adenosylmethionine:tRNA ribosyltransferase-isomerase (EC 2.4.99.17). Genes: queA (A4A58_21475, A0A161R5I8)
  7-aminomethyl-7-carbaguanosine(34) in tRNA + S-adenosyl-L-methionine = epoxyqueuosine(34) in tRNA + adenine + L-methionine + 2 H(+) [RHEA:32155]
Member: epoxyqueuosine reductase (EC 1.17.99.6). Genes: queG (A4A58_05315, A0A164B5N1)
  epoxyqueuosine(34) in tRNA + AH2 = queuosine(34) in tRNA + A + H2O [RHEA:32159]

Pathway: tRNA-queuosine biosynthesis (trna modification) in Tardiphaga robiniae.
